One subsystem of AGORA2 Helicobacter macacae MIT 99 5501, a genome-scale metabolic model of Helicobacter macacae MIT 99 5501, version 2.01: 6 reactions and 5 genes.
Reactions are grouped by the subsystem they have in other AGORA2 strains.

1. N-acetylglutamate synthase, EC 2.3.1.1
   Acetyl-CoA + L-glutamate => N-acetyl-L-glutamate(2-) + CoA + H+  (cytoplasm)
   Genes: HMPREF2086_RS10380
   MetaNetX MNXR30582

2. N-acetyl-g-glutamyl-phosphate reductase, EC 1.2.1.38
   2-acetamido-5-oxopentanoate + NADP+ + phosphate <=> N-acetyl-L-gamma-glutamyl phosphate(3-) + H+ + NADPH  (cytoplasm)
   Genes: HMPREF2086_RS10390
   MetaNetX MNXR571

3. Arginase, EC 3.5.3.1
   L-arginine + H2O => Ornithine + Urea  (cytoplasm)
   Genes: HMPREF2086_RS08235
   Rhea 20572; KEGG R00551; MetaNetX MNXR95945

4. ornithine carbamoyltransferase, EC 2.1.3.3
   Carbamoyl phosphate + Ornithine <=> L-citrulline + H+ + phosphate  (cytoplasm)
   Genes: HMPREF2086_RS04200
   MetaNetX MNXR51003

5. L-Glutamate 5-Semialdehyde Dehydratase (Spontaneous)
   L-Glutamate 5-semialdehyde => 1-Pyrroline-5-carboxylate + H2O + H+  (cytoplasm)
   Rhea 28237; KEGG R03314; MetaNetX MNXR99897

6. Spermidine Synthase, EC 2.5.1.16
   S-Adenosylmethioninamine + Putrescine => 5-Methylthioadenosine + H+ + Spermidine  (cytoplasm)
   Genes: HMPREF2086_RS08265
   KEGG R01920; MetaNetX MNXR95860

Genes: HMPREF2086_RS10380, HMPREF2086_RS10390, HMPREF2086_RS08235, HMPREF2086_RS04200, HMPREF2086_RS08265

Subsystem: Urea cycle